Cytoskeleton organisation > microtubular network > microtubule dynamics > linking to exocytotic membrane trafficking
Solanum tuberosum, MapMan bin assignment (Mercator4 v7, UniTato)

Identifier: 20.1.5.9
Parent bin: Cytoskeleton organisation > microtubular network > microtubule dynamics
Child terms with annotated genes: Cytoskeleton organisation > microtubular network > microtubule dynamics > linking to exocytotic membrane trafficking > regulatory protein *(VETH1/2/3) (3)

Cytoskeleton organisation > microtubular network > microtubule dynamics > linking to exocytotic membrane trafficking > regulatory protein *(VETH1/2/3) (3):
Soltu.DM.06G017400, Soltu.DM.12G013910, Soltu.DM.11G011260
